Organism: Galdieria sulphuraria
Source: MapMan bin assignment (Mercator4 X4, Ensembl Plants 39)

Hydroxy-tetrahydrodihydrodipicolinate synthase (1):
Gasu_29240

Hydroxy-tetrahydrodihydrodipicolinate reductase (1):
Gasu_11580

Diaminopimelate epimerase (1):
Gasu_06920

Diaminopimelate decarboxylase (1):
- Gasu_05900 (diaminopimelate decarboxylase)

MapMan bin: Amino acid metabolism > biosynthesis > aspartate family > aspartate-derived amino acids > lysine
Identifier: 4.1.2.2.3
Parent bin: Amino acid metabolism > biosynthesis > aspartate family > aspartate-derived amino acids
Child terms with annotated genes: Amino acid metabolism > biosynthesis > aspartate family > aspartate-derived amino acids > lysine > hydroxy-tetrahydrodihydrodipicolinate synthase (1); Amino acid metabolism > biosynthesis > aspartate family > aspartate-derived amino acids > lysine > hydroxy-tetrahydrodihydrodipicolinate reductase (1); Amino acid metabolism > biosynthesis > aspartate family > aspartate-derived amino acids > lysine > diaminopimelate epimerase (1); Amino acid metabolism > biosynthesis > aspartate family > aspartate-derived amino acids > lysine > diaminopimelate decarboxylase (1)
